Organism: Ustilago trichophora. Proteins placed by automatic annotation (unreviewed entries).

Sub-pathway: prephenate from chorismate
Step 1 of 1: chorismate mutase (EC 5.4.99.5). Genes: UTRI_05039 (A0A5C3EE28), UTRI_05039_B (A0A5C3EH27)
  chorismate = prephenate [RHEA:13897]

Pathway: prephenate biosynthesis (metabolic intermediate biosynthesis) in Ustilago trichophora.
